Mismatch repair - Colletotrichum lupini
KEGG pathway clup03430
Organism: Colletotrichum lupini (Eukaryotes > Fungi > Ascomycetes > Sordariomycetes)
The steps and any description are KEGG's general ones. This genome's genes are matched to them by orthology.
Only part of this genome's gene assignments is listed here.
Class: Genetic Information Processing > Replication and repair

## Genes
CLUP02_08338: DNA polymerase family B [K02327; EC 2.7.7.7]
CLUP02_00181: UvrD/REP helicase [K03657; EC 5.6.2.4]
CLUP02_10670: replication factor-a protein 1 [K07466]
CLUP02_15397: DNA mismatch repair protein MutL [K08734]
CLUP02_03625: DNA ligase I [K10747; EC 6.5.1.1, 6.5.1.6, 6.5.1.7]
CLUP02_08097: replication factor C [K10755]
